# Viral life cycle - HIV-1 - Glossina fuscipes (tsetse fly)
KEGG pathway gfs03250
Organism: Glossina fuscipes (tsetse fly) (Eukaryotes > Animals > Insects > Diptera)
Genes are placed on KEGG's reference pathway by orthology. The organism may not use every step.
Class: Genetic Information Processing > Information processing in viruses

Interactions and regulation (reference wiring, genes placed by orthology)
* Key: -> activation, -| inhibition, => induced expression, =| repressed expression, --- binding, -+- dissociation, ..> indirect effect, -/- lost interaction, ... state change.
* Hrs --- TSG101
* Tnpo-SR --- Cpsf6
* Cpsf6 --- Tnpo-SR
* 119634045 [RAN]/119643741 [RAN] --- emb
* Cdk9 phosphorylates Nelf-A group (Nelf-A, NELF-B, TH1, Nelf-E, isoform [TH1L]) and spt4/Spt5

Genes
* BicD (119632763): protein bicaudal [K18739]
* 119638020: deoxynucleoside triphosphate triphosphohydrolase SAMHD1 homolog isoform X1 [K22544; EC 3.1.5.-]
* fal (119638022): deoxynucleoside triphosphate triphosphohydrolase SAMHD1 homolog [K22544; EC 3.1.5.-]
* 119633038: uncharacterized protein LOC119633038 [K25057]
* Jasper (119640818): PC4 and SFRS1-interacting protein isoform X1 [K25057]
* 119637416: putative peptidyl-prolyl cis-trans isomerase dodo [K09578; EC 5.2.1.8]
* Snr1 (119642774): SWI/SNF-related matrix-associated actin-dependent regulator of chromatin subfamily [K11648]
* Cpsf6 (119631556): cleavage and polyadenylation specificity factor subunit 6 isoform X1 [K14398]
* Tnpo-SR (119633355): transportin-3 [K15436]
* Nup358 (119640096): E3 SUMO-protein ligase RanBP2 [K12172; EC 2.3.2.-]
* nej (119633572): histone acetyltransferase p300 isoform X1 [K04498; EC 2.3.1.48]
* Gcn5 (119637752): histone acetyltransferase KAT2A isoform X1 [K06062; EC 2.3.1.48]
* Cdk9 (119636882): cyclin-dependent kinase 9 isoform X1 [K02211; EC 2.7.11.22, 2.7.11.23]
* Su(Tpl) (119631264): RNA polymerase II elongation factor Ell [K15183]
* Nelf-A (119638826): negative elongation factor [K15179]
* NELF-B (119637289): negative elongation factor [K15180]
* TH1 (119638894): negative elongation factor [K15181]
* isoform: X1 [K15181]
* Nelf-E (119645104): negative elongation factor E [K15182]
* spt4 (119635991): transcription elongation factor SPT4 [K15171]
* Spt5 (119635572): transcription elongation factor SPT5 [K15172]
* emb (119633666): exportin-1 [K14290]
* 119634045: GTP-binding nuclear protein Ran-like [K07936]
* 119643741: GTP-binding nuclear protein Ran [K07936]
* Fur1 (119642809): furin-like protease 1 [K01349; EC 3.4.21.75]
* 119644625: furin-like protease 2 [K01349; EC 3.4.21.75]
* Hrs (119633966): hepatocyte growth factor-regulated tyrosine kinase substrate isoform X1 [K12182]
* TSG101 (119631283): tumor susceptibility gene 101 protein [K12183]
* Vps20 (119636440): charged multivesicular body protein 6-A isoform X1 [K12195]
* 119640028: uncharacterized protein LOC119640028 [K12195]
* shrb (119636158): charged multivesicular body protein 4b [K12194]
* ALiX (119638751): programmed cell death 6-interacting protein [K12200]
* Vps4 (119643207): vacuolar protein sorting-associated protein 4B [K12196]
